MapMan bin: Protein biosynthesis > ribosome biogenesis > small ribosomal subunit (SSU) > SSU proteome > component RPS24
Species: Chenopodium quinoa
Database: MapMan bin assignment (PLAZA 5.0)
Identifier: 17.1.3.1.25
Parent bin: Protein biosynthesis > ribosome biogenesis > small ribosomal subunit (SSU) > SSU proteome

Genes assigned to this bin (4):
- LOC110731821 (40S ribosomal protein S24-1)
- AUR62032333
- AUR62028608
- LOC110699648 (40S ribosomal protein S24-1)
